L-tryptophan biosynthesis in Rhodococcus koreensis

Class: Amino-acid biosynthesis. Proteins placed by automatic annotation (unreviewed entries).

Sub-pathway: L-tryptophan from chorismate
Step 1 of 5: anthranilate synthase (EC 4.1.3.27). Genes: trpE (SAMN04490239_8468, A0A1H5B271)
  chorismate + L-glutamine = anthranilate + pyruvate + L-glutamate + H(+) [RHEA:21732]
Step 2 of 5: anthranilate phosphoribosyltransferase (EC 2.4.2.18). Genes: trpD (SAMN04490239_8352, A0A1H5AVF7)
  N-(5-phospho-beta-D-ribosyl)anthranilate + diphosphate = 5-phospho-alpha-D-ribose 1-diphosphate + anthranilate [RHEA:11768]
Step 3 of 5: phosphoribosylanthranilate isomerase (EC 5.3.1.24). Genes: trpF (SAMN04490239_3819, A0A1H4RWZ9)
  N-(5-phospho-beta-D-ribosyl)anthranilate = 1-(2-carboxyphenylamino)-1-deoxy-D-ribulose 5-phosphate [RHEA:21540]
Step 4 of 5: indole-3-glycerol-phosphate synthase (EC 4.1.1.48). Genes: trpC (SAMN04490239_8470, A0A1H5B2S4)
  1-(2-carboxyphenylamino)-1-deoxy-D-ribulose 5-phosphate + H(+) = (1S,2R)-1-C-(indol-3-yl)glycerol 3-phosphate + CO2 + H2O [RHEA:23476]
Step 5 of 5: tryptophan synthase (EC 4.2.1.20). Genes: SAMN04490239_4604 (A0A1H4TMP3), trpB (SAMN04490239_8471, A0A1H5B1K4), trpA (SAMN04490239_8472, A0A1H5B2Y7)
  (1S,2R)-1-C-(indol-3-yl)glycerol 3-phosphate + L-serine = D-glyceraldehyde 3-phosphate + L-tryptophan + H2O [RHEA:10532]
